Chondroitin sulfate biosynthesis in Tupaia belangeri chinensis

Class: Glycan metabolism. Proteins placed by automatic annotation (unreviewed entries).

Member: protein xylosyltransferase (EC 2.4.2.26). Genes: TREES_T100018492 (L9KY06)
  L-seryl-[protein] + UDP-alpha-D-xylose = 3-O-(beta-D-xylosyl)-L-seryl-[protein] + UDP + H(+) [RHEA:50192]
